Entner-Doudoroff pathway in Tropicibacter oceani YMD87

Genome GCF_029958925.1 (Alphaproteobacteria); 1 of 1 orthologous groups present.

- Eda, 2-keto-3-deoxy-6-phosphogluconate aldolase (COG0800; EC 4.1.2.14): QF118_RS08790 (WP_282302249.1, 201 aa), QF118_RS12340 (WP_282299358.1, 215 aa)
  2-dehydro-3-deoxy-6-phospho-D-gluconate = D-glyceraldehyde 3-phosphate + pyruvate
